# Chromatin organisation > post-translational histone modification > histone lysine methylation > class-I histone methyltransferase activities

Organism: Zea mays
Source: MapMan bin assignment (PLAZA 5.0)

Chromatin organisation > post-translational histone modification > histone lysine methylation > class-I histone methyltransferase activities > PRC2 histone methylation complex (28):
- LOC103650592 (VIN3-like protein 1)
- LOC100193023 (uncharacterized LOC100193023)
- LOC103641378 (VIN3-like protein 1)
- LOC100502265 (uncharacterized LOC100502265)
- LOC103650859 (protein BLISTER)
- LOC100216954 (uncharacterized LOC100216954)
- LOC103636371 (protein BLISTER)
- LOC100280056 (VIN3-like protein 1)
- LOC100193423 (VIN3-like protein 2)
- Zm00001eb356690
- LOC103653960 (uncharacterized protein At1g51745)
- LOC100284830 (adhesin FhaB)
- LOC542659 (enhancer of zeste 2)
- LOC100274131 (uncharacterized LOC100274131)
- LOC542075 (fertilization independent endosperm 1)
- LOC103635437 (Tudor/PWWP/MBT superfamily protein)
- LOC103652628 (uncharacterized LOC103652628)
- LOC541954 (enhancer of zeste 1)
- LOC103652991 (VIN3-like protein 2)
- LOC542124 (single myb histone 6)
- LOC542545 (MSI type nucleosome/chromatin assembly factor C)
- LOC542076 (fertilization independent endosperm 2)
- LOC541955 (enhancer of zeste 3)
- LOC103627591 (Tudor/PWWP/MBT superfamily protein)
- LOC103651651 (uncharacterized LOC103651651)
- LOC542683 (single myb histone 6)
- LOC100274676 (uncharacterized LOC100274676)
- LOC542512 (VEF family protein)

Identifier: 12.3.3.2
Parent bin: Chromatin organisation > post-translational histone modification > histone lysine methylation
Child terms with annotated genes: Chromatin organisation > post-translational histone modification > histone lysine methylation > class-I histone methyltransferase activities > PRC2 histone methylation complex (28)
